Tetrahydrofolate interconversion in Tautonia plasticadhaerens

Class: One-carbon metabolism. Proteins placed by automatic annotation (unreviewed entries).

Member: glycine hydroxymethyltransferase (EC 2.1.2.1). Genes: glyA (ElP_52140, A0A518H8W6)
  (6R)-5,10-methylene-5,6,7,8-tetrahydrofolate + glycine + H2O = (6S)-5,6,7,8-tetrahydrofolate + L-serine [RHEA:15481]
Member: methylenetetrahydrofolate reductase (NADH) (EC 1.5.1.54); methylenetetrahydrofolate reductase [NAD(P)H] (EC 1.5.1.20). Genes: metF (ElP_14110, A0A518GY65)
  (6S)-5-methyl-5,6,7,8-tetrahydrofolate + NAD(+) = (6R)-5,10-methylene-5,6,7,8-tetrahydrofolate + NADH + H(+) [RHEA:19821]
Member: formate--tetrahydrofolate ligase (EC 6.3.4.3). Genes: fhs (ElP_46700, A0A518H7H3)
  (6S)-5,6,7,8-tetrahydrofolate + formate + ATP = (6R)-10-formyltetrahydrofolate + ADP + phosphate [RHEA:20221]
Member: methenyltetrahydrofolate cyclohydrolase (EC 3.5.4.9); methylenetetrahydrofolate dehydrogenase (NADP(+)) (EC 1.5.1.5). Genes: folD (ElP_51540, A0A518H8S4)
  (6R)-5,10-methenyltetrahydrofolate + H2O = (6R)-10-formyltetrahydrofolate + H(+) [RHEA:23700]
  (6R)-5,10-methylene-5,6,7,8-tetrahydrofolate + NADP(+) = (6R)-5,10-methenyltetrahydrofolate + NADPH [RHEA:22812]
